EMBL GEMs Rhodovibrio salinarum DSM 9154: Aromatic Acid Breakdown
Organism: Rhodovibrio salinarum DSM 9154
3 reactions and 4 genes.
The model file names no subsystems; reactions are grouped by the subsystem or pathway that their identifiers have in BiGG, VMH, KEGG or MetaCyc, so a group may be only a fragment of its pathway.

- H+ [periplasm] + 3 Hydroxyphenylacetic acid [periplasm] → H+ [cytosol] + 3 Hydroxyphenylacetic acid [cytosol]. HPA permease, encoded by WP_051432514.1.
- H+ + Nicotinamide adenine dinucleotide - reduced + O2 + 3 Hydroxyphenylacetic acid → H2O + Nicotinamide adenine dinucleotide + 3-4-Dihydroxyphenylacetate in the cytosol. HPA monooxygenase (EC 1.14.14.9), encoded by WP_027289807.1 and WP_037256462.1.
- Phenylacetic acid [extracellular space] ⇌ Phenylacetic acid [periplasm]. Phenylacetic acid transport via outer membrane porin, encoded by WP_027289210.1.

Genes: WP_051432514.1, WP_027289807.1, WP_037256462.1, WP_027289210.1